MapMan bin: Vesicle trafficking > exocytic trafficking > Exocyst complex > component SEC15
Species: Tripterygium wilfordii
Database: MapMan bin assignment (PLAZA 5.0)
Identifier: 22.5.1.7
Parent bin: Vesicle trafficking > exocytic trafficking > Exocyst complex

Genes assigned to this bin (4):
TWI14G0471, TWI53G1144, TWI59G0509, TWI74G1072
